Fatty acids biosynthesis in Nibricoccus aquaticus HZ-65

Genome GCF_002310495.1 (Verrucomicrobiota); 11 of 15 orthologous groups present.

- AccA, Acetyl-CoA carboxylase alpha subunit (COG0825; EC 6.4.1.2): CMV30_RS14335 (WP_096057779.1, 326 aa)
- AccB, Biotin carboxyl carrier protein (COG0511): CMV30_RS10095 (WP_175414818.1, 159 aa)
- AccD, Acetyl-CoA carboxylase beta subunit (COG0777; EC 6.4.1.2): CMV30_RS16205 (WP_096056991.1, 293 aa)
- FabD, Malonyl CoA-acyl carrier protein transacylase (COG0331; EC 2.3.1.39): CMV30_RS00300 (WP_096054175.1, 304 aa)
- FabH, 3-oxoacyl-[acyl-carrier-protein] synthase III (COG0332; EC 2.3.1.41;EC 2.3.1.180): CMV30_RS00900 (WP_096054275.1, 344 aa), CMV30_RS02450 (WP_096054546.1, 330 aa), CMV30_RS04670 (WP_096054936.1, 542 aa), CMV30_RS07755 (WP_096055480.1, 326 aa)
- FabG, 3-oxoacyl-[acyl-carrier-protein] reductase (COG1028; EC 1.1.1.100): CMV30_RS01030 (WP_217494438.1, 251 aa), CMV30_RS01250 (WP_096054338.1, 251 aa), CMV30_RS02685 (WP_096054591.1, 265 aa), CMV30_RS04445 (WP_096054895.1, 320 aa), CMV30_RS04910 (WP_096054977.1, 251 aa), CMV30_RS07560 (WP_096055446.1, 255 aa), CMV30_RS08910 (WP_096055693.1, 257 aa), CMV30_RS10980 (WP_096056066.1, 267 aa), CMV30_RS11700 (WP_096056195.1, 731 aa), CMV30_RS15545 (WP_096056884.1, 253 aa), CMV30_RS15570 (WP_096057807.1, 258 aa), CMV30_RS16145 (WP_096056981.1, 261 aa), CMV30_RS16385 (WP_096057025.1, 246 aa), CMV30_RS17830 (WP_175414950.1, 251 aa), CMV30_RS18595 (WP_096057424.1, 251 aa)
- FabA, 3-hydroxymyristoyl/3-hydroxydecanoyl-[acyl carrier protein] dehydratase (COG0764; EC 4.2.1.59): CMV30_RS00910 (WP_096054277.1, 162 aa), CMV30_RS12330 (WP_096056311.1, 442 aa), CMV30_RS20530 (WP_138223300.1, 347 aa)
- FabI, Enoyl-[acyl-carrier-protein] reductase (COG0623; EC 1.3.1.9): CMV30_RS00905 (WP_096054276.1, 269 aa)
- FabB, 3-oxoacyl-[acyl-carrier-protein] synthase (COG0304; EC 2.3.1.41): CMV30_RS00935 (WP_096054282.1, 412 aa), CMV30_RS10750 (WP_096056028.1, 644 aa), CMV30_RS10800 (WP_096056036.1, 421 aa), CMV30_RS13660 (WP_096056557.1, 419 aa), CMV30_RS16395 (WP_096057027.1, 417 aa), CMV30_RS17835 (WP_096057284.1, 412 aa)
- CaiD, Enoyl-CoA hydratase/carnithine racemase (COG1024; EC 4.2.1.17;EC 4.2.1.149): CMV30_RS08670 (WP_096055647.1, 288 aa)
- AcpP, Acyl carrier protein (COG0236): CMV30_RS00930 (WP_096054281.1, 85 aa), CMV30_RS10755 (WP_096056029.1, 91 aa), CMV30_RS10805 (WP_096056037.1, 125 aa), CMV30_RS13790 (WP_096056581.1, 83 aa), CMV30_RS16390 (WP_096057026.1, 87 aa), CMV30_RS17840 (WP_096057285.1, 82 aa), CMV30_RS20530 (WP_138223300.1, 347 aa)
Not found in this genome: AccC (COG0439), PaaJ (COG0183), FadB (COG1250), CaiA (COG1960)
